Pathogenic Escherichia coli infection - Rahnella aceris Y9602
KEGG pathway rah05130
Organism: Rahnella aceris Y9602 (Prokaryotes > Bacteria > Enterobacteria > Rahnella)
The steps and any description are KEGG's general ones. This genome's genes are matched to them by orthology.
Class: Human Diseases > Infectious disease: bacterial

## Genes
  Rahaq_2049: glyceraldehyde-3-phosphate dehydrogenase, type I [K00134; EC 1.2.1.12]
  Rahaq_2194: glyceraldehyde-3-phosphate dehydrogenase, type I [K00134; EC 1.2.1.12]
